# Cell wall organisation > cellulose > cellulose modification > class-C endo-1,4-beta-glucanase

Organism: Punica granatum
Source: MapMan bin assignment (PLAZA 5.0)

Genes assigned to this bin (3):
- PGR044G1434
- PGR031G0032
- PGR042G3492

Identifier: 21.1.3.2
Parent bin: Cell wall organisation > cellulose > cellulose modification
